Arginine biosynthesis in Candidatus Nucleicultrix amoebiphila FS5

Genome GCF_002117145.1 (Alphaproteobacteria); 2 of 12 orthologous groups present.

- ArgA, N-acetylglutamate synthase (COG1246; EC 2.3.1.1): GQ61_RS01630 (WP_157111110.1, 262 aa), GQ61_RS04110 (WP_085784101.1, 163 aa), GQ61_RS06015 (WP_157111159.1, 180 aa)
  L-glutamate + acetyl-CoA = N-acetyl-L-glutamate + CoA + H(+)
- ArgD, Acetylornithine aminotransferase (COG4992; EC 2.6.1.11;EC 2.6.1.17): GQ61_RS03080 (WP_085783900.1, 406 aa)
  N(2)-acetyl-L-ornithine + 2-oxoglutarate = N-acetyl-L-glutamate 5-semialdehyde + L-glutamate; N-succinyl-(2S,6S)-2,6-diaminopimelate + 2-oxoglutarate = (S)-2-succinylamino-6-oxoheptanedioate + L-glutamate
Not found in this genome: ArgJ (COG1364), ArgB (COG0548), ArgC (COG0002), ArgD (COG0160), ArgE (COG0624), CarA (COG0505), CarB (COG0458), ArgF (COG0078), ArgG (COG0137), ArgH (COG0165)
